Organism: Sediminicurvatus halobius. Proteins placed by automatic annotation (unreviewed entries).

Other members. Genes: cobA (DEM34_07515, A0A2U2N3S3)

Pathway: siroheme biosynthesis (porphyrin-containing compound metabolism) in Sediminicurvatus halobius.
